Xanthomonas citri pv. punicae LMG 859

Carbohydrate-active enzymes of this genome, by CAZy family (locus or protein name [GenBank protein]).
Taxonomy ID: 487838
Lineage: cellular organisms; Bacteria; Pseudomonadati; Pseudomonadota; Gammaproteobacteria; Lysobacterales; Lysobacteraceae; Xanthomonas; Xanthomonas citri group; Xanthomonas citri
Glycoside Hydrolases (GH) in 86 proteins; GlycosylTransferases (GT) in 50 proteins; Polysaccharide Lyases (PL) in 6 proteins; Carbohydrate Esterases (CE) in 7 proteins; Carbohydrate-Binding Modules (CBM) in 16 proteins

GH2 (4): DOO79_09540 [QCZ89332.1]; DOO79_09010 [QCZ89261.1]; DOO79_21650 [QCZ91248.1]; DOO79_11095 [QCZ89582.1]
GH3 (6): DOO79_11230 [QCZ89604.1]; DOO79_11820 [QCZ89702.1]; DOO79_01535 [QCZ88130.1]; DOO79_03470 [QCZ88431.1]; DOO79_13560 [QCZ89991.1]; DOO79_21655 [QCZ91249.1]
GH5 (4): DOO79_04365 [QCZ88551.1]; DOO79_13585 [QCZ89994.1]; DOO79_04355 [QCZ88550.1]; DOO79_04345 [QCZ88549.1]
GH5+CBM2 (1): DOO79_07770 [QCZ89058.1]
GH8 (1): DOO79_22645 [QCZ91408.1]
GH9 (1): DOO79_13725 [QCZ90015.1]
GH12 (2): DOO79_22600 (fragment) [QCZ91400.1]; DOO79_22590 (fragment) [QCZ91828.1]
GH13 (5): DOO79_10040 [QCZ89414.1]; DOO79_08000 [QCZ89093.1]; DOO79_06735 (TreY) [QCZ88899.1]; DOO79_05060 [QCZ88647.1]; DOO79_05065 (TreS) [QCZ88648.1]
GH15 (3): DOO79_02590 [QCZ88299.1]; DOO79_19005 [QCZ90812.1]; DOO79_22370 [QCZ91365.1]
GH16 (1): DOO79_18485 [QCZ90731.1]
GH18 (1): DOO79_21640 [QCZ91247.1]
GH19 (2): DOO79_18170 [QCZ90674.1]; DOO79_06945 [QCZ88934.1]
GH23 (2): DOO79_22910 [QCZ91446.1]; DOO79_15550 [QCZ91737.1]
GH23+CBM50 (2): DOO79_18040 [QCZ90653.1]; DOO79_19470 [QCZ90888.1]
GH28 (2): DOO79_15210 [QCZ90226.1]; DOO79_09295 [QCZ89292.1]
GH29 (2): DOO79_21635 [QCZ91246.1]; DOO79_11085 [QCZ89580.1]
GH30 (1): DOO79_20155 [QCZ90995.1]
GH31 (1): DOO79_13455 [QCZ91705.1]
GH33 (1): DOO79_21720 [QCZ91258.1]
GH35 (3): DOO79_17295 [QCZ90532.1]; DOO79_13450 [QCZ91704.1]; DOO79_21695 [QCZ91254.1]
GH37 (1): DOO79_07705 (TreA) [QCZ89050.1]
GH39 (1): DOO79_02445 [QCZ88275.1]
GH43+CBM91 (4): DOO79_03465 [QCZ88430.1]; DOO79_05115 [QCZ88656.1]; DOO79_03175 [QCZ88390.1]; DOO79_18545 [QCZ90739.1]
GH51 (1): DOO79_18480 [QCZ90730.1]
GH53 (2): DOO79_07520 [QCZ89025.1]; DOO79_11100 [QCZ91669.1]
GH73 (1): DOO79_16165 (FlgJ) [QCZ90374.1]
GH74 (1): DOO79_13440 [QCZ89973.1]
GH77 (1): DOO79_06730 [QCZ88898.1]
GH84 (1): DOO79_01845 [QCZ88182.1]
GH89 (1): DOO79_09545 [QCZ89333.1]
GH92 (3): DOO79_21690 [QCZ91253.1]; DOO79_18990 [QCZ90809.1]; DOO79_08130 [QCZ89119.1]
GH94 (1): DOO79_03255 [QCZ88403.1]
GH95 (1): DOO79_13460 [QCZ89974.1]
GH97 (1): DOO79_09005 [QCZ89260.1]
GH98+CBM35 (1): DOO79_10160 [QCZ89437.1]
GH103 (2): DOO79_09305 (MltB) [QCZ89293.1]; DOO79_04800 [QCZ88613.1]
GH108 (1): DOO79_12585 [QCZ89828.1]
GH115 (1): DOO79_03250 [QCZ88402.1]
GH121 (1): DOO79_17255 [QCZ91760.1]
GH125 (1): DOO79_21685 [QCZ91252.1]
GH144 (1): DOO79_14875 [QCZ90172.1]
GH146 (1): DOO79_17225 [QCZ90526.1]
GH158 (1): DOO79_10000 [QCZ89408.1]
GHnc (5): DOO79_23755 [QCZ91952.1]; DOO79_00290 [QCZ87924.1]; DOO79_06670 [QCZ88890.1]; DOO79_17630 [QCZ90586.1]; DOO79_19270 (MltG) [QCZ90853.1]
GT1 (1): DOO79_17460 [QCZ90558.1]
GT2 (13): DOO79_22655 [QCZ91830.1]; DOO79_21495 [QCZ91222.1]; DOO79_22700 [QCZ91412.1]; DOO79_13030 [QCZ89902.1]; DOO79_07805 [QCZ89062.1]; DOO79_17470 [QCZ90560.1]; DOO79_00710 [QCZ87994.1]; DOO79_01150 [QCZ88061.1]; DOO79_16965 [QCZ91756.1]; DOO79_01735 [QCZ88165.1]; DOO79_13965 [QCZ90046.1]; DOO79_22710 [QCZ91413.1]; DOO79_02620 [QCZ88305.1]
GT2+GT2 (2): DOO79_16305 [QCZ90394.1]; DOO79_00105 [QCZ87894.1]
GT2+GTnc (1): DOO79_21825 [QCZ91276.1]
GT4 (9): DOO79_13070 [QCZ89909.1]; DOO79_08140 [QCZ89121.1]; DOO79_00865 [QCZ88017.1]; DOO79_17525 [QCZ90570.1]; DOO79_04465 [QCZ88564.1]; DOO79_00100 [QCZ91483.1]; DOO79_04430 [QCZ88560.1]; DOO79_19590 [QCZ90905.1]; DOO79_13065 [QCZ89908.1]
GT5 (1): DOO79_06715 [QCZ88895.1]
GT9 (1): DOO79_19430 [QCZ90881.1]
GT19 (1): DOO79_11620 [QCZ89666.1]
GT20 (1): DOO79_22375 (OtsA) [QCZ91366.1]
GT25 (1): DOO79_05410 [QCZ88699.1]
GT26 (1): DOO79_17500 [QCZ91764.1]
GT28 (1): DOO79_09935 (MurG) [QCZ89396.1]
GT30 (1): DOO79_08155 [QCZ89124.1]
GT32 (1): DOO79_13750 [QCZ90019.1]
GT41 (1): DOO79_20105 [QCZ90990.1]
GT51 (4): DOO79_19170 (PbpC) [QCZ90836.1]; DOO79_08625 [QCZ89197.1]; DOO79_21500 [QCZ91223.1]; DOO79_21820 (MrcB) [QCZ91275.1]
GT70 (1): DOO79_17510 [QCZ90567.1]
GT94 (1): DOO79_17520 [QCZ90569.1]
GT119 (2): DOO79_09930 (FtsW) [QCZ89395.1]; DOO79_09290 [QCZ89291.1]
GT121 (2): DOO79_01155 [QCZ88062.1]; DOO79_08145 [QCZ89122.1]
GT138 (1): DOO79_23555 [QCZ91882.1]
GTnc (2): DOO79_09665 [QCZ89353.1]; DOO79_22745 [QCZ91420.1]
PL1 (3): DOO79_21205 [QCZ91174.1]; DOO79_15195 (fragment) [QCZ90225.1]; DOO79_22915 [QCZ91447.1]
PL3 (1): DOO79_20860 [QCZ91113.1]
PL4 (1): DOO79_22585 [QCZ91398.1]
PL9 (1): DOO79_11025 [QCZ89576.1]
CE4 (1): DOO79_06020 (PuuE) [QCZ88789.1]
CE4+GH153 (1): DOO79_17160 (PgaB) [QCZ90520.1]
CE9 (1): DOO79_09575 (NagA) [QCZ89338.1]
CE11 (1): DOO79_09965 [QCZ89402.1]
CE12 (1): DOO79_05145 [QCZ88661.1]
CE20 (2): DOO79_03455 [QCZ88428.1]; DOO79_13445 [QCZ91703.1]
CBM48+GH13 (5): DOO79_06720 [QCZ88896.1]; DOO79_09110 (GlgX) [QCZ89276.1]; DOO79_06725 (TreZ) [QCZ88897.1]; DOO79_06745 (GlgX) [QCZ88901.1]; DOO79_05070 [QCZ88649.1]
CBM50 (3): DOO79_13220 [QCZ89935.1]; DOO79_01400 [QCZ88105.1]; DOO79_01180 [QCZ88067.1]